Carbohydrate metabolism > starch metabolism > granule initiation
Panicum hallii, MapMan bin assignment (PLAZA 5.0)

Identifier: 3.2.1
Parent bin: Carbohydrate metabolism > starch metabolism
Child terms with annotated genes: Carbohydrate metabolism > starch metabolism > granule initiation > initiation factor (PTST2) (1); Carbohydrate metabolism > starch metabolism > granule initiation > initiation factor (MRC/PII1) (1); Carbohydrate metabolism > starch metabolism > granule initiation > initiation factor (MFP1) (2)

Carbohydrate metabolism > starch metabolism > granule initiation > initiation factor (PTST2) (1):
Pahal.9G132200

Carbohydrate metabolism > starch metabolism > granule initiation > initiation factor (MRC/PII1) (1):
- Pahal.1G064800

Carbohydrate metabolism > starch metabolism > granule initiation > initiation factor (MFP1) (2):
- Pahal.3G139400
- Pahal.5G497800
